Mismatch repair - Microvirga lotononidis
KEGG pathway mld03430
Organism: Microvirga lotononidis (Prokaryotes > Bacteria > Alphaproteobacteria > Microvirga)
Projected from a reference pathway through KEGG orthologs, so not all of it need apply to this organism.
Class: Genetic Information Processing > Replication and repair

[Genes]
  mutS (U0023_04825): DNA mismatch repair protein MutS [K03555]
  mutL (U0023_13910): DNA mismatch repair endonuclease MutL [K03572]
  U0023_24675: ATP-dependent helicase [K03657; EC 5.6.2.4]
  U0023_01935: UvrD-helicase domain-containing protein [K03657; EC 5.6.2.4]
  xseA (U0023_02820): exodeoxyribonuclease VII large subunit [K03601; EC 3.1.11.6]
  U0023_14985: exodeoxyribonuclease VII small subunit [K03602; EC 3.1.11.6]
  recJ (U0023_19265): single-stranded-DNA-specific exonuclease RecJ [K07462; EC 3.1.-.-]
  ssb (U0023_22570): single-stranded DNA-binding protein [K03111]
  U0023_23450: single-stranded DNA-binding protein [K03111]
  U0023_33510: single-stranded DNA-binding protein [K03111]
  ssb (U0023_12315): single-stranded DNA-binding protein [K03111]
  dnaE (U0023_20600): DNA polymerase III subunit alpha [K02337; EC 2.7.7.7]
  dnaN (U0023_07625): DNA polymerase III subunit beta [K02338; EC 2.7.7.7]
  U0023_03510: DNA polymerase III subunit gamma/tau [K02343; EC 2.7.7.7]
  holA (U0023_08155): DNA polymerase III subunit delta [K02340; EC 2.7.7.7]
  U0023_20260: DNA polymerase III subunit delta' [K02341; EC 2.7.7.7]
  U0023_22985: 3'-5' exonuclease [K02342; EC 2.7.7.7]
  U0023_25735: 3'-5' exonuclease [K02342; EC 2.7.7.7]
  U0023_34025: 3'-5' exonuclease [K02342; EC 2.7.7.7]
  dnaQ (U0023_08225): DNA polymerase III subunit epsilon [K02342; EC 2.7.7.7]
  U0023_00255: DNA polymerase III subunit chi [K02339; EC 2.7.7.7]
  ligA (U0023_01990): NAD-dependent DNA ligase LigA [K01972; EC 6.5.1.2]
  U0023_27165: DNA adenine methylase [K06223; EC 2.1.1.72]
